Iqcc
Organism: Mus musculus (translated from human by orthology)
Identifier: A2ADZ8
Protein name: IQ domain-containing protein C

Regulation collected from pathway and interaction resources:
Binding partners, no direction known: Cchcr1 [HINT, HuRI; PMID 33961781]